Organism: Nakamurella alba. Proteins placed by automatic annotation (unreviewed entries).

Other members. Genes: GIS00_01820 (A0A7K1FHB9)

Pathway: protein glycosylation (protein modification) in Nakamurella alba.
